Organism: Sphingobium quisquiliarum P25. Proteins placed by automatic annotation (unreviewed entries).

Sub-pathway: (R)-lactate from methylglyoxal
Step 2 of 2: hydroxyacylglutathione hydrolase (EC 3.1.2.6). Genes: gloB (L288_09545, T0H5T7)
  an S-(2-hydroxyacyl)glutathione + H2O = a 2-hydroxy carboxylate + glutathione + H(+) [RHEA:21864]

Pathway: methylglyoxal degradation (secondary metabolite metabolism) in Sphingobium quisquiliarum P25.
